Methylamine degradation in Raineyella fluvialis

Class: One-carbon metabolism. Proteins placed by automatic annotation (unreviewed entries).

Other members. Genes: Rai3103_12855 (A0A5Q2FF25)
